# Tmbim4
Organism: Rattus norvegicus (translated from human by orthology)
Evidence: text mining, prediction, high-throughput screens or automatic expansion of pathway diagrams; not curated as such by hand
Identifier: F6WCM7

Text-mined or predicted regulation:
1. Zfp263 regulates transcription of Tmbim4 [ENCODE-proximal, PAZAR, DoRothEA confidence D; PMID 19887448]
2. Transcription factors without a cited paper, each regulates transcription of Tmbim4: A0A8I5ZMQ8, E2f4, Ets1, Fos, Foxa1, Mitf, Tfap2c [PAZAR, DoRothEA confidence D]; A6HTZ6 [ENCODE-proximal]; A6IQQ6, Elf5, Setdb1 [ReMap, DoRothEA confidence D]